# Lysine biosynthesis - Tenacibaculum finnmarkense
KEGG pathway tfi00300
Organism: Tenacibaculum finnmarkense (Prokaryotes > Bacteria > Bacteroidota > Tenacibaculum)
Projected from a reference pathway through KEGG orthologs, so not all of it need apply to this organism.
Only part of this genome's gene assignments is listed here.
Class: Metabolism > Amino acid metabolism

[Lysine biosynthesis, DAP aminotransferase pathway, aspartate => lysine (module M00527, partly present)]
1) L-Aspartate => 4-Phospho-L-aspartate. ATP + L-Aspartate <=> ADP + 4-Phospho-L-aspartate (R00480, EC 2.7.2.4). Catalysed by aspartate kinase: PJJ26_12520; bifunctional aspartokinase / homoserine dehydrogenase 1: thrA (PJJ26_05690), thrA (PJJ26_07385).
2) 4-Phospho-L-aspartate => L-Aspartate 4-semialdehyde. L-Aspartate 4-semialdehyde + Orthophosphate + NADP+ <=> 4-Phospho-L-aspartate + NADPH + H+ (R02291, EC 1.2.1.11). Catalysed by aspartate-semialdehyde dehydrogenase: PJJ26_00975.
3) L-Aspartate 4-semialdehyde => (2S,4S)-4-Hydroxy-2,3,4,5-tetrahydrodipicolinate. L-Aspartate 4-semialdehyde + Pyruvate <=> (2S,4S)-4-Hydroxy-2,3,4,5-tetrahydrodipicolinate + H2O (R10147, EC 4.3.3.7). Catalysed by 4-hydroxy-tetrahydrodipicolinate synthase: dapA (PJJ26_07690).
4) (2S,4S)-4-Hydroxy-2,3,4,5-tetrahydrodipicolinate => 2,3,4,5-Tetrahydrodipicolinate. 2,3,4,5-Tetrahydrodipicolinate + NAD+ + H2O <=> (2S,4S)-4-Hydroxy-2,3,4,5-tetrahydrodipicolinate + NADH + H+ (R04198, EC 1.17.1.8). Catalysed by 4-hydroxy-tetrahydrodipicolinate reductase: dapB (PJJ26_03695). Alternatively: 2,3,4,5-Tetrahydrodipicolinate + NADP+ + H2O <=> (2S,4S)-4-Hydroxy-2,3,4,5-tetrahydrodipicolinate + NADPH + H+ (R04199, EC 1.17.1.8). Catalysed by 4-hydroxy-tetrahydrodipicolinate reductase: dapB.
5) 2,3,4,5-Tetrahydrodipicolinate <=> LL-2,6-Diaminoheptanedioate. LL-2,6-Diaminoheptanedioate + 2-Oxoglutarate <=> 2,3,4,5-Tetrahydrodipicolinate + L-Glutamate + H2O (R07613, EC 2.6.1.83). Catalysed by LL-diaminopimelate aminotransferase: PJJ26_02865.
6) LL-2,6-Diaminoheptanedioate <=> meso-2,6-Diaminoheptanedioate. Reaction R02735.
7) meso-2,6-Diaminoheptanedioate => L-Lysine. meso-2,6-Diaminoheptanedioate <=> L-Lysine + CO2 (R00451, EC 4.1.1.20). Catalysed by diaminopimelate decarboxylase: lysA (PJJ26_05875).

[Further reactions]
2,3,4,5-Tetrahydrodipicolinate => N-Succinyl-2-L-amino-6-oxoheptanedioate. Succinyl-CoA + 2,3,4,5-Tetrahydrodipicolinate + H2O <=> CoA + N-Succinyl-2-L-amino-6-oxoheptanedioate (R04365, EC 2.3.1.117). Catalysed by 2,3,4,5-tetrahydropyridine-2,6-dicarboxylate N-succinyltransferase: PJJ26_05190.
meso-2,6-Diaminoheptanedioate => UDP-N-acetylmuramoyl-L-alanyl-gamma-D-glutamyl-meso-2,6-diaminopimelate. ATP + UDP-N-acetylmuramoyl-L-alanyl-D-glutamate + meso-2,6-Diaminoheptanedioate <=> ADP + Orthophosphate + UDP-N-acetylmuramoyl-L-alanyl-gamma-D-glutamyl-meso-2,6-diaminopimelate (R02788, EC 6.3.2.13). Catalysed by UDP-N-acetylmuramoyl-L-alanyl-D-glutamate--2,6-diaminopimelate ligase: PJJ26_01985.
UDP-N-acetylmuramoyl-L-alanyl-gamma-D-glutamyl-meso-2,6-diaminopimelate => UDP-N-acetylmuramoyl-L-alanyl-D-glutamyl-6-carboxy-L-lysyl-D-alanyl-D-alanine. ATP + UDP-N-acetylmuramoyl-L-alanyl-gamma-D-glutamyl-meso-2,6-diaminopimelate + D-Alanyl-D-alanine <=> ADP + Orthophosphate + UDP-N-acetylmuramoyl-L-alanyl-D-glutamyl-6-carboxy-L-lysyl-D-alanyl-D-alanine (R04617, EC 6.3.2.10). Catalysed by UDP-N-acetylmuramoyl-tripeptide--D-alanyl-D-alanine ligase: PJJ26_03165.
L-Homoserine <=> L-Aspartate 4-semialdehyde. L-Homoserine + NAD+ <=> L-Aspartate 4-semialdehyde + NADH + H+ (R01773, EC 1.1.1.3). Catalysed by bifunctional aspartokinase / homoserine dehydrogenase 1: thrA.
L-Homoserine <=> L-Aspartate 4-semialdehyde. L-Homoserine + NADP+ <=> L-Aspartate 4-semialdehyde + NADPH + H+ (R01775, EC 1.1.1.3). Catalysed by bifunctional aspartokinase / homoserine dehydrogenase 1: thrA.
